Organism: Brevibacillus fluminis. Proteins placed by automatic annotation (unreviewed entries).

Member: phenylacetate--CoA ligase (EC 6.2.1.30). Genes: paaF (EDM56_12760, A0A3M8DIM6)
  2-phenylacetate + ATP + CoA = phenylacetyl-CoA + AMP + diphosphate [RHEA:20956]

Pathway: phenylacetate degradation (aromatic compound metabolism) in Brevibacillus fluminis.
